# Vesicle trafficking > retrograde trafficking > Coat protein I (COPI) coatomer machinery > coat protein complex > subunit beta2

Organism: Chenopodium quinoa
Source: MapMan bin assignment (MapMan store resource 546)

Genes assigned to this bin (2):
- aur62011624-ra
- aur62016439-ra

Identifier: 22.2.1.1.2
Parent bin: Vesicle trafficking > retrograde trafficking > Coat protein I (COPI) coatomer machinery > coat protein complex
